Biosynthesis of various plant secondary metabolites - Candidatus Thiodictyon syntrophicum
KEGG pathway tsy00999
Organism: Candidatus Thiodictyon syntrophicum (Prokaryotes > Bacteria > other Gammaproteobacteria > Thiodictyon)
Genes are placed on KEGG's reference pathway by orthology. The organism may not use every step.
Only part of this genome's gene assignments is listed here.
Class: Metabolism > Biosynthesis of other secondary metabolites

[Reactions]
- L-Methionine => S-Adenosyl-L-methionine. Orthophosphate + Diphosphate + S-Adenosyl-L-methionine <=> ATP + L-Methionine + H2O (R00177, EC 2.5.1.6). Catalysed by S-adenosylmethionine synthetase: THSYN_04805.
- cis-beta-D-Glucosyl-2-hydroxycinnamate => cis-2-Hydroxycinnamate. cis-beta-D-Glucosyl-2-hydroxycinnamate + H2O <=> cis-2-Hydroxycinnamate + D-Glucose (R04998, EC 3.2.1.21). Catalysed by beta-glucosidase: THSYN_09820.
- 3-Dehydroshikimate => 3,5-Dehydroshikimate. 3-Dehydroshikimate + NADP+ <=> 3,5-Dehydroshikimate + NADPH + H+ (R12885, EC 1.1.1.25). Catalysed by shikimate dehydrogenase: THSYN_25605.
